Prostaglandin biosynthesis in Seriola dumerili

Class: Lipid metabolism. Proteins placed by automatic annotation (unreviewed entries).

Member: prostaglandin-E synthase (EC 5.3.99.3). Genes: ENSSDUG00000013989.1 (A0A3B4ULH0)
  prostaglandin H2 = prostaglandin E2 [RHEA:12893]
  prostaglandin H2 = (12S)-hydroxy-(5Z,8E,10E)-heptadecatrienoate + malonaldehyde [RHEA:48644]
Member. Genes: ENSSDUG00000011896.1 (A0A3B4UD54), ENSSDUG00000022276.1 (A0A3B4VK62)
  (9Z,12Z)-octadecadienoate + AH2 + O2 = (9R)-hydroxy-(10E,12Z)-octadecadienoate + A + H2O [RHEA:75447]
  (9Z,12Z)-octadecadienoate + AH2 + O2 = (9S)-hydroxy-(10E,12Z)-octadecadienoate + A + H2O [RHEA:75459]
  (9Z,12Z)-octadecadienoate + AH2 + O2 = (13S)-hydroxy-(9Z,11E)-octadecadienoate + A + H2O [RHEA:75451]
  (9Z,12Z)-octadecadienoate + AH2 + O2 = (13R)-hydroxy-(9Z,11E)-octadecadienoate + A + H2O [RHEA:75455]
Member. Genes: ENSSDUG00000023817.1 (A0A3B4VR65)
  (9Z,12Z)-octadecadienoate + AH2 + O2 = (13S)-hydroxy-(9Z,11E)-octadecadienoate + A + H2O [RHEA:75451]
  (9Z,12Z)-octadecadienoate + AH2 + O2 = (13R)-hydroxy-(9Z,11E)-octadecadienoate + A + H2O [RHEA:75455]
  (9Z,12Z)-octadecadienoate + AH2 + O2 = (9S)-hydroxy-(10E,12Z)-octadecadienoate + A + H2O [RHEA:75459]
  (9Z,12Z)-octadecadienoate + AH2 + O2 = (9R)-hydroxy-(10E,12Z)-octadecadienoate + A + H2O [RHEA:75447]
Member. Genes: ENSSDUG00000011896.1 (A0A3B4UD75)
  (9Z,12Z)-octadecadienoate + AH2 + O2 = (9S)-hydroxy-(10E,12Z)-octadecadienoate + A + H2O [RHEA:75459]
  (9Z,12Z)-octadecadienoate + AH2 + O2 = (9R)-hydroxy-(10E,12Z)-octadecadienoate + A + H2O [RHEA:75447]
  (9Z,12Z)-octadecadienoate + AH2 + O2 = (13S)-hydroxy-(9Z,11E)-octadecadienoate + A + H2O [RHEA:75451]
  (9Z,12Z)-octadecadienoate + AH2 + O2 = (13R)-hydroxy-(9Z,11E)-octadecadienoate + A + H2O [RHEA:75455]
